Central Metabolism in Halomonas smyrnensis AAD6
Subsystem of EMBL GEMs Halomonas smyrnensis AAD6, a genome-scale metabolic model of Halomonas smyrnensis AAD6. It holds 3 reactions and 6 genes.
The model file names no subsystems; reactions are grouped by the subsystem or pathway that their identifiers have in BiGG, VMH, KEGG or MetaCyc, so a group may be only a fragment of its pathway.

reaction | equation | compartment | EC | gene rule | PMID
G3PD: Glycerol-3-phosphate dehydrogenase (FAD) | FAD + Glycerol 3-phosphate => Dihydroxyacetone phosphate + FADH2 | cytosol | 1.1.99.5 | WP_016854691.1 | -
INS2D: Inositol 2-dehydrogenase | Myo-Inositol + NAD+ => H+ + NADH + 2-Inosose | cytosol | 1.1.1.18 | WP_016855607.1 or WP_016855616.1 or WP_016855624.1 | -
OCOAT1: 3-oxoacid CoA-transferase (Succinyl-CoA: acetoacetate) | Acetoacetate + Succinyl-CoA => Acetoacetyl-CoA + Succinate | cytosol | 2.8.3.5 | WP_016854851.1 or WP_026068407.1 or (WP_016854851.1 and WP_026068407.1) | -

Genes: WP_016854691.1, WP_016855607.1, WP_016855616.1, WP_016855624.1, WP_016854851.1, WP_026068407.1